Pentose phosphate pathway in Mycobacterium riyadhense

Class: Carbohydrate degradation. Proteins placed by automatic annotation (unreviewed entries).

Sub-pathway: D-ribose 5-phosphate from D-ribulose 5-phosphate (non-oxidative stage)
Step 1 of 1: ribose-5-phosphate isomerase (EC 5.3.1.6). Genes: AWC22_13420 (A0A1X2D7Z9)
  aldehydo-D-ribose 5-phosphate = D-ribulose 5-phosphate [RHEA:14657]

Sub-pathway: D-glyceraldehyde 3-phosphate and beta-D-fructose 6-phosphate from D-ribose 5-phosphate and D-xylulose 5-phosphate (non-oxidative stage)
Step 2 of 3: transaldolase (EC 2.2.1.2). Genes: tal (AWC22_26910, A0A1X2BWD6)
  D-sedoheptulose 7-phosphate + D-glyceraldehyde 3-phosphate = D-erythrose 4-phosphate + beta-D-fructose 6-phosphate [RHEA:17053]

Sub-pathway: D-ribulose 5-phosphate from D-glucose 6-phosphate (oxidative stage)
Step 1 of 3: glucose-6-phosphate dehydrogenase (NADP(+)) (EC 1.1.1.49); glucose-6-phosphate dehydrogenase [NAD(P)(+)] (EC 1.1.1.363). Genes: zwf (AWC22_26905, A0A1X2BWA8)
  D-glucose 6-phosphate + NADP(+) = 6-phospho-D-glucono-1,5-lactone + NADPH + H(+) [RHEA:15841]
Step 2 of 3: 6-phosphogluconolactonase (EC 3.1.1.31). Genes: pgl (AWC22_26895, A0A1X2BWC1)
  6-phospho-D-glucono-1,5-lactone + H2O = 6-phospho-D-gluconate + H(+) [RHEA:12556]
Step 3 of 3: phosphogluconate dehydrogenase (NADP(+)-dependent, decarboxylating) (EC 1.1.1.44). Genes: AWC22_12695 (A0A1X2D9A3)
  6-phospho-D-gluconate + NADP(+) = D-ribulose 5-phosphate + CO2 + NADPH [RHEA:10116]
